L-histidine biosynthesis in Ferrimonas sediminum

Class: Amino-acid biosynthesis. Proteins placed by automatic annotation (unreviewed entries).

Sub-pathway: L-histidine from 5-phospho-alpha-D-ribose 1-diphosphate
Step 1 of 9: ATP phosphoribosyltransferase (EC 2.4.2.17). Genes: hisG (SAMN04488540_109138, A0A1G8UMK7)
  1-(5-phospho-beta-D-ribosyl)-ATP + diphosphate = 5-phospho-alpha-D-ribose 1-diphosphate + ATP [RHEA:18473]
Step 3 of 9: phosphoribosyl-AMP cyclohydrolase (EC 3.5.4.19); phosphoribosyl-ATP diphosphatase (EC 3.6.1.31). Genes: hisI (SAMN04488540_109131, A0A1G8ULC3)
  1-(5-phospho-beta-D-ribosyl)-5'-AMP + H2O = 1-(5-phospho-beta-D-ribosyl)-5-[(5-phospho-beta-D-ribosylamino)methylideneamino]imidazole-4-carboxamide [RHEA:20049]
  1-(5-phospho-beta-D-ribosyl)-ATP + H2O = 1-(5-phospho-beta-D-ribosyl)-5'-AMP + diphosphate + H(+) [RHEA:22828]
Step 4 of 9: 1-(5-phosphoribosyl)-5-[(5-phosphoribosylamino)methylideneamino]imidazole-4-carboxamide isomerase (EC 5.3.1.16). Genes: hisA (SAMN04488540_109133, A0A1G8UMC1)
  1-(5-phospho-beta-D-ribosyl)-5-[(5-phospho-beta-D-ribosylamino)methylideneamino]imidazole-4-carboxamide = 5-[(5-phospho-1-deoxy-D-ribulos-1-ylimino)methylamino]-1-(5-phospho-beta-D-ribosyl)imidazole-4-carboxamide [RHEA:15469]
Step 5 of 9: imidazole glycerol-phosphate synthase (EC 4.3.2.10). Genes: hisF (SAMN04488540_109132, A0A1G8ULS6)
  5-[(5-phospho-1-deoxy-D-ribulos-1-ylimino)methylamino]-1-(5-phospho-beta-D-ribosyl)imidazole-4-carboxamide + L-glutamine = D-erythro-1-(imidazol-4-yl)glycerol 3-phosphate + 5-amino-1-(5-phospho-beta-D-ribosyl)imidazole-4-carboxamide + L-glutamate + H(+) [RHEA:24793]
Step 5 of 9: imidazole glycerol-phosphate synthase (EC 4.3.2.10); glutaminase (EC 3.5.1.2). Genes: hisH (SAMN04488540_109134, A0A1G8ULV1)
  5-[(5-phospho-1-deoxy-D-ribulos-1-ylimino)methylamino]-1-(5-phospho-beta-D-ribosyl)imidazole-4-carboxamide + L-glutamine = D-erythro-1-(imidazol-4-yl)glycerol 3-phosphate + 5-amino-1-(5-phospho-beta-D-ribosyl)imidazole-4-carboxamide + L-glutamate + H(+) [RHEA:24793]
  L-glutamine + H2O = L-glutamate + NH4(+) [RHEA:15889]
Step 6 of 9: imidazoleglycerol-phosphate dehydratase (EC 4.2.1.19); histidinol-phosphatase (EC 3.1.3.15). Genes: hisB (SAMN04488540_109135, A0A1G8UMA0)
  D-erythro-1-(imidazol-4-yl)glycerol 3-phosphate = 3-(imidazol-4-yl)-2-oxopropyl phosphate + H2O [RHEA:11040]
  L-histidinol phosphate + H2O = L-histidinol + phosphate [RHEA:14465]
Step 7 of 9: histidinol-phosphate transaminase (EC 2.6.1.9). Genes: hisC (SAMN04488540_109136, A0A1G8ULV3), hisC (SAMN04488540_11255, A0A1G8W311)
  L-histidinol phosphate + 2-oxoglutarate = 3-(imidazol-4-yl)-2-oxopropyl phosphate + L-glutamate [RHEA:23744]
Step 9 of 9: histidinol dehydrogenase (EC 1.1.1.23). Genes: hisD (SAMN04488540_109137, A0A1G8UMG8)
  L-histidinol + 2 NAD(+) + H2O = L-histidine + 2 NADH + 3 H(+) [RHEA:20641]
